Organism: Marinobacter salsuginis. Proteins placed by automatic annotation (unreviewed entries).

Sub-pathway: pyridoxine 5'-phosphate from D-erythrose 4-phosphate
Step 2 of 5: 4-phosphoerythronate dehydrogenase (EC 1.1.1.290). Genes: pdxB (MS5N3_03200, A0A5M3PJB3)
  4-phospho-D-erythronate + NAD(+) = (R)-3-hydroxy-2-oxo-4-phosphooxybutanoate + NADH + H(+) [RHEA:18829]
Step 3 of 5: phosphoserine transaminase (EC 2.6.1.52). Genes: serC (MS5N3_32080, A0A5M3PSD1)
  O-phospho-L-serine + 2-oxoglutarate = 3-phosphooxypyruvate + L-glutamate [RHEA:14329]
  4-(phosphooxy)-L-threonine + 2-oxoglutarate = (R)-3-hydroxy-2-oxo-4-phosphooxybutanoate + L-glutamate [RHEA:16573]
Step 4 of 5: 4-hydroxythreonine-4-phosphate dehydrogenase (EC 1.1.1.262). Genes: pdxA1 (MS5N3_14450, A0A5M3PM34)
  4-(phosphooxy)-L-threonine + NAD(+) = 3-amino-2-oxopropyl phosphate + CO2 + NADH [RHEA:32275]
Step 5 of 5: pyridoxine 5'-phosphate synthase (EC 2.6.99.2). Genes: pdxJ (MS5N3_26460, A0A5M3PQL6)
  3-amino-2-oxopropyl phosphate + 1-deoxy-D-xylulose 5-phosphate = pyridoxine 5'-phosphate + phosphate + 2 H2O + H(+) [RHEA:15265]

Pathway: pyridoxine 5'-phosphate biosynthesis (cofactor biosynthesis) in Marinobacter salsuginis.
